S-adenosyl-L-methionine biosynthesis in Variovorax paradoxus

Class: Amino-acid biosynthesis. Proteins placed by automatic annotation (unreviewed entries).

Sub-pathway: S-adenosyl-L-methionine from L-methionine
Step 1 of 1: methionine adenosyltransferase (EC 2.5.1.6). Genes: metK (VPARA_11100, A0A0H2MA98)
  L-methionine + ATP + H2O = S-adenosyl-L-methionine + phosphate + diphosphate [RHEA:21080]
